Organism: Bacillus benzoevorans. Proteins placed by automatic annotation (unreviewed entries).

Sub-pathway: N(2)-acetyl-L-ornithine from L-glutamate
Step 1 of 4: amino-acid N-acetyltransferase (EC 2.3.1.1); glutamate N-acetyltransferase (EC 2.3.1.35). Genes: argJ (HNR53_000117, A0A7X0HMN9)
  L-glutamate + acetyl-CoA = N-acetyl-L-glutamate + CoA + H(+) [RHEA:24292]
  N(2)-acetyl-L-ornithine + L-glutamate = N-acetyl-L-glutamate + L-ornithine [RHEA:15349]
Step 2 of 4: acetylglutamate kinase (EC 2.7.2.8). Genes: argB (HNR53_000118, A0A7X0LTL3)
  N-acetyl-L-glutamate + ATP = N-acetyl-L-glutamyl 5-phosphate + ADP [RHEA:14629]
Step 3 of 4: N-acetyl-gamma-glutamyl-phosphate reductase (EC 1.2.1.38). Genes: argC (HNR53_000116, A0A7X0HMG7)
  N-acetyl-L-glutamate 5-semialdehyde + phosphate + NADP(+) = N-acetyl-L-glutamyl 5-phosphate + NADPH + H(+) [RHEA:21588]
Step 4 of 4: acetylornithine transaminase (EC 2.6.1.11). Genes: argD (HNR53_000119, A0A7X0LT46)
  N(2)-acetyl-L-ornithine + 2-oxoglutarate = N-acetyl-L-glutamate 5-semialdehyde + L-glutamate [RHEA:18049]

Sub-pathway: carbamoyl phosphate from bicarbonate
Step 1 of 1: carbamoyl-phosphate synthase (glutamine-hydrolyzing) (EC 6.3.5.5). Genes: carA (HNR53_000120, A0A7X0LUF6), carA (HNR53_000360, A0A7X0LUP2), carA (HNR53_002857, A0A7X0LW39)
  hydrogencarbonate + L-glutamine + 2 ATP + H2O = carbamoyl phosphate + L-glutamate + 2 ADP + phosphate + 2 H(+) [RHEA:18633]
  L-glutamine + H2O = L-glutamate + NH4(+) [RHEA:15889]
Step 1 of 1: carbamoyl-phosphate synthase (glutamine-hydrolyzing) (EC 6.3.5.5); carbamoyl-phosphate synthase (ammonia) (EC 6.3.4.16). Genes: carB (HNR53_000121, A0A7X0LTI8), carB (HNR53_000361, A0A7X0LTR5)
  hydrogencarbonate + L-glutamine + 2 ATP + H2O = carbamoyl phosphate + L-glutamate + 2 ADP + phosphate + 2 H(+) [RHEA:18633]
  hydrogencarbonate + NH4(+) + 2 ATP = carbamoyl phosphate + 2 ADP + phosphate + 2 H(+) [RHEA:18029]

Sub-pathway: L-arginine from L-ornithine and carbamoyl phosphate
Step 2 of 3: argininosuccinate synthase (EC 6.3.4.5). Genes: argG (HNR53_002332, A0A7X0LWP0)
  L-citrulline + L-aspartate + ATP = 2-(N(omega)-L-arginino)succinate + AMP + diphosphate + H(+) [RHEA:10932]
Step 3 of 3: argininosuccinate lyase (EC 4.3.2.1). Genes: argH (HNR53_002331, A0A7X0LV75)
  2-(N(omega)-L-arginino)succinate = fumarate + L-arginine [RHEA:24020]

Not placed at a step:
Other members. Genes: argR (HNR53_001475, A0A7X0LUD9)

Pathway: L-arginine biosynthesis (amino-acid biosynthesis) in Bacillus benzoevorans.
